# Solute transport > carrier-mediated transport > DMT superfamily > solute transporter (NIPA)

Organism: Fragaria vesca
Source: MapMan bin assignment (PLAZA 5.0)

Genes assigned to this bin (6):
FvH4_1g25650 FvH4_2g01760 FvH4_2g31600 FvH4_4g13390 FvH4_5g28690 FvH4_6g54450

Identifier: 24.2.1.4
Parent bin: Solute transport > carrier-mediated transport > DMT superfamily
